A KEGG organism pathway
Organism: Ochrobactrum sp. MT180101 (Prokaryotes > Bacteria > Alphaproteobacteria > Ochrobactrum)
Genes are placed on KEGG's reference pathway by orthology. The organism may not use every step.

Reaction sequence 1 (genes listed for only part of it)
(1) 5-(2-Hydroxyethyl)-4-methylthiazole => 4-Methyl-5-(2-phosphooxyethyl)thiazole. Reaction R04448. No gene is listed for this step.
(2) New starting compound: 4-Amino-5-hydroxymethyl-2-methylpyrimidine => 4-Amino-2-methyl-5-(phosphooxymethyl)pyrimidine. ATP + 4-Amino-5-hydroxymethyl-2-methylpyrimidine <=> ADP + 4-Amino-2-methyl-5-(phosphooxymethyl)pyrimidine (R03471, EC 2.7.1.49). Catalysed by hydroxymethylpyrimidine/phosphomethylpyrimidine kinase: thiD (HGK82_00475).
(3) 4-Amino-2-methyl-5-(phosphooxymethyl)pyrimidine => 4-Amino-5-hydroxymethyl-2-methylpyrimidine diphosphate. ATP + 4-Amino-2-methyl-5-(phosphooxymethyl)pyrimidine <=> ADP + 4-Amino-5-hydroxymethyl-2-methylpyrimidine diphosphate (R04509, EC 2.7.4.7). Catalysed by hydroxymethylpyrimidine/phosphomethylpyrimidine kinase: thiD.
(4) 4-Amino-5-hydroxymethyl-2-methylpyrimidine diphosphate + 4-Methyl-5-(2-phosphooxyethyl)thiazole => Thiamin monophosphate. 4-Amino-5-hydroxymethyl-2-methylpyrimidine diphosphate + 4-Methyl-5-(2-phosphooxyethyl)thiazole <=> Diphosphate + Thiamin monophosphate (R03223, EC 2.5.1.3). Catalysed by thiamine-phosphate pyrophosphorylase: HGK82_00455, HGK82_10070.

Further reactions
  1-Deoxy-D-xylulose 5-phosphate + Iminoglycine + Thiocarboxy-[sulfur-carrier protein] => 2-[(2R,5Z)-2-Carboxy-4-methylthiazol-5(2H)-ylidene]ethyl phosphate. 1-Deoxy-D-xylulose 5-phosphate + Iminoglycine + Thiocarboxy-[sulfur-carrier protein] <=> 2-[(2R,5Z)-2-Carboxy-4-methylthiazol-5(2H)-ylidene]ethyl phosphate + Sulfur-carrier protein + 2 H2O (R10247, EC 2.8.1.10). Catalysed by thiazole synthase: HGK82_00460.
  4-Amino-5-hydroxymethyl-2-methylpyrimidine diphosphate + 2-(2-Carboxy-4-methylthiazol-5-yl)ethyl phosphate => Thiamin monophosphate. 4-Amino-5-hydroxymethyl-2-methylpyrimidine diphosphate + 2-(2-Carboxy-4-methylthiazol-5-yl)ethyl phosphate <=> Thiamin monophosphate + Diphosphate + CO2 (R10712, EC 2.5.1.3). Catalysed by thiamine-phosphate pyrophosphorylase: HGK82_00455, HGK82_10070.
  Glycine => Iminoglycine. Glycine + Oxygen <=> Iminoglycine + Hydrogen peroxide (R07463, EC 1.4.3.19). Catalysed by glycine oxidase: HGK82_00470.
  Thiamine => Thiamin diphosphate. ATP + Thiamine <=> AMP + Thiamin diphosphate (R00619, EC 2.7.6.2). Catalysed by thiamine pyrophosphokinase: HGK82_10320.
  Thiamin diphosphate => Thiamin triphosphate. Thiamin diphosphate + ADP <=> Thiamin triphosphate + AMP (R11319, EC 2.7.4.3). Catalysed by adenylate kinase: HGK82_06020.
  Thiamine => 4-Amino-5-hydroxymethyl-2-methylpyrimidine + 5-(2-Hydroxyethyl)-4-methylthiazole. Thiamine + H2O <=> 4-Amino-5-hydroxymethyl-2-methylpyrimidine + 5-(2-Hydroxyethyl)-4-methylthiazole + H+ (R02133, EC 3.5.99.2). Catalysed by thiaminase (transcriptional activator TenA): tenA (HGK82_00445), HGK82_01755.
  4-Amino-5-aminomethyl-2-methylpyrimidine => 4-Amino-5-hydroxymethyl-2-methylpyrimidine. 4-Amino-5-aminomethyl-2-methylpyrimidine + H2O <=> 4-Amino-5-hydroxymethyl-2-methylpyrimidine + Ammonia (R09993, EC 3.5.99.2). Catalysed by thiaminase (transcriptional activator TenA): tenA, HGK82_01755.
  D-Glyceraldehyde 3-phosphate + Pyruvate => 1-Deoxy-D-xylulose 5-phosphate. Pyruvate + D-Glyceraldehyde 3-phosphate <=> 1-Deoxy-D-xylulose 5-phosphate + CO2 (R05636, EC 2.2.1.7). Catalysed by 1-deoxy-D-xylulose-5-phosphate synthase: dxs (HGK82_02015).
  [Enzyme]-cysteine + L-Cysteine => [Enzyme]-S-sulfanylcysteine. [Enzyme]-cysteine + L-Cysteine <=> [Enzyme]-S-sulfanylcysteine + L-Alanine (R07460, EC 2.8.1.7). Catalysed by cysteine desulfurase: HGK82_04620.

The pathway described above: Thiamine metabolism - Ochrobactrum sp. MT180101
KEGG pathway ocr00730
Class: Metabolism > Metabolism of cofactors and vitamins
